L-phenylalanine biosynthesis II

Organism: Beta vulgaris subsp. vulgaris
Source: SugarbeetCyc enzyme list, placed on PMN pathways by enzyme name (computationally predicted pathway/genome database)

Reactions in order:
1. chorismate => prephenate (EC 5.4.99.5; CHORISMATEMUT-RXN)
   enzyme: chorismate mutase, encoded by BV2_031500_RXMR, BV2_040030_YRWH
2. prephenate + L-glutamate <=> L-arogenate + 2-oxoglutarate (EC 2.6.1.79; PREPHENATE-TRANSAMINE-RXN)
   no enzyme is linked to this step in the database
3. H+ + L-arogenate => CO2 + H2O + L-phenylalanine (EC 4.2.1.91; CARBOXYCYCLOHEXADIENYL-DEHYDRATASE-RXN)
   enzyme: arogenate dehydratase, encoded by BV8_186040_ICFY, BV9_207420_EIND, BV9_207480_TIPQ, BV9_211170_YZAX

Genes (6): BV2_031500_RXMR, BV2_040030_YRWH, BV8_186040_ICFY, BV9_207420_EIND, BV9_207480_TIPQ, BV9_211170_YZAX

Identifier: PWY-3462
Pathway class: L-phenylalanine Biosynthesis
Part of: superpathway of L-phenylalanine and L-tyrosine biosynthesis
Evidence in the reference record: computational

Summary (from the reference record of this pathway):
The three aromatic amino acids, tryptophan, tyrosine, and phenylalanine, derived from the common precursor chorismate, are not only constituents of proteins but also precursors of many secondary metabolites found in plants. There are two possible routes to synthesize phenylalanine from the intermediate prephenate: via arogenate by the activity of prephenate aminotransferase or via phenylpyruvate by the activity of prephenate dehydratase. The phenylpyruvate route has been confirmed in many microorganisms including E.coli and yeast. However, compiling evidence suggests that many plants employ the arogenate route. There is so far no evidence for the phenylpyruvate route in plants. Prephenate dehydratase has never been detected in any plants. Yet, the two alternative routes have been reported co-exist in many microorganisms. Arogenate is the branch-point and the immediate precursor for the synthesis of both tyrosine and phenylalanine. Arogenate dehydratase is the key enzyme channeling arogenate towards phenylalanine synthesis. Its activity is strongly feedback inhibited by phenylalanine.
